One subsystem of EMBL GEMs Marinobacter lutaoensis T5054, a genome-scale metabolic model of Marinobacter lutaoensis T5054: 26 reactions and 18 genes.
The model file names no subsystems; reactions are grouped by the subsystem or pathway that their identifiers have in BiGG, VMH, KEGG or MetaCyc, so a group may be only a fragment of its pathway.

- D-Alanyl-D-alanine + H2O => 2 D-Alanine in the cytosol. D-alanine-D-alanine dipeptidase (EC 3.4.13.22), encoded by WP_076725768.1.
- H2O + Two disacharide linked murein units, pentapeptide crosslinked tetrapeptide (A2pm->D-ala) (middle of chain) => Two linked disacharide pentapeptide and tetrapeptide murein units (uncrosslinked, middle of chain) in the periplasm. Murein D,D-endopeptidase (murein5px4p) (periplasm), encoded by WP_076725410.1.
- H2O + Three disacharide linked murein units (tetrapeptide crosslinked tetrapeptide (A2pm->D-ala) & tetrapeptide corsslinked tetrapeptide (A2pm->D-ala)) (middle of chain) => Three disacharide linked murein units (tetrapeptide crosslinked tetrapeptide (A2pm->D-ala), one uncrosslinked tetrapaptide) (middle of chain) in the periplasm. Murein D,D-endopeptidase (murein4px4px4p) (periplasm), encoded by WP_076725410.1.
- Three disacharide linked murein units (tetrapeptide crosslinked tetrapeptide (A2pm->D-ala), one uncrosslinked tetrapaptide) (middle of chain) => N-Acetyl-D-glucosamine(anhydrous)N-Acetylmuramyl-tetrapeptide + Two disacharide linked murein units, tetrapeptide corsslinked tetrapeptide (A2pm->D-ala) (middle of chain) in the periplasm. Murein lytic transglycosylase (murein4px4p4p) (periplasm), encoded by WP_076724070.1 or WP_076725071.1 or WP_084206843.1 or WP_084206900.1.
- N-Acetyl-D-glucosamine(anhydrous)N-Acetylmuramyl-tetrapeptide + H2O => L-alanine-D-glutamate-meso-2,6-diaminoheptanedioate-D-alanine + N-Acetyl-D-glucosamine(anhydrous)N-Acetylmuramic acid in the periplasm. N-Acetyl-D-glucosamine(anhydrous)N-Acetylmuramyl-tetrapeptide amidase (periplasm), encoded by WP_084206729.1.
- N-Acetyl-D-glucosamine(anhydrous)N-Acetylmuramic acid [periplasm] + H+ [periplasm] => N-Acetyl-D-glucosamine(anhydrous)N-Acetylmuramic acid [cytosol] + H+ [cytosol]. GlcNAc-anhMurNAc transport in via proton symport (periplasm), encoded by WP_076722586.1.
- N-Acetyl-D-glucosamine(anhydrous)N-Acetylmuramic acid + H2O => N-Acetyl-D-glucosamine + 1,6-anhydrous-N-Acetylmuramate in the cytosol. N-Acetyl-D-glucosamine(anhydrous)N-Acetylmuramyl beta -1,4-N-acetylglucosaminidase, encoded by WP_076723989.1.
- N-Acetyl-D-glucosamine + ATP => N-Acetyl-D-glucosamine 6-phosphate + ADP + H+ in the cytosol. N-acetylglucosamine kinase (EC 2.7.1.59), no gene assigned.
- 1,6-anhydrous-N-Acetylmuramate + ATP + H2O => N-acetylmuramate 6-phosphate + ADP + H+ in the cytosol. 1,6-anhydrous-N-Acetylmuramate kinase, encoded by WP_076725755.1.
- N-Acetyl-D-glucosamine(anhydrous)N-Acetylmuramyl-tetrapeptide [periplasm] + H+ [periplasm] => N-Acetyl-D-glucosamine(anhydrous)N-Acetylmuramyl-tetrapeptide [cytosol] + H+ [cytosol]. GlcNAc-anhMurNAc tetrapeptide transport in via proton symport (periplasm), encoded by WP_076722586.1.
- N-Acetyl-D-glucosamine(anhydrous)N-Acetylmuramyl-tetrapeptide + H2O => L-alanine-D-glutamate-meso-2,6-diaminoheptanedioate-D-alanine + N-Acetyl-D-glucosamine(anhydrous)N-Acetylmuramic acid in the cytosol. N-Acetyl-D-glucosamine(anhydrous)N-Acetylmuramyl-tetrapeptide amidase, encoded by WP_076725667.1.
- L-alanine-D-glutamate-meso-2,6-diaminoheptanedioate-D-alanine + ATP + UDP-N-acetylmuramate => ADP + H+ + Phosphate + UDP-N-acetylmuramoyl-L-alanyl-D-gamma-glutamyl-meso-2,6-diaminopimelate-D-alanine in the cytosol. UDP-N-acetylmuramate:L-alanyl-gamma-D-glutamyl-meso-diaminopimelate-D-alanine ligase, encoded by WP_076725400.1.
- H2O + UDP-N-acetylmuramoyl-L-alanyl-D-gamma-glutamyl-meso-2,6-diaminopimelate-D-alanine => D-Alanine + UDP-N-acetylmuramoyl-L-alanyl-D-gamma-glutamyl-meso-2,6-diaminopimelate in the cytosol. UDP-N-acetylmuramoyl-L-alanyl-D-gamma-glutamyl-meso-2,6-diaminopimelate-D-alanine L,D-carboxypeptidase, no gene assigned.
- N-Acetyl-D-glucosamine(anhydrous)N-Acetylmuramyl-tetrapeptide + H2O => N-Acetyl-D-glucosamine + 1,6-anhydrous-N-Acetylmuramyl-tetrapeptide in the cytosol. N-Acetyl-D-glucosamine(anhydrous)N-Acetylmuramyl-tetrapeptide beta -1,4-N-acetylglucosaminidase, encoded by WP_076723989.1.
- 1,6-anhydrous-N-Acetylmuramyl-tetrapeptide + H2O => L-alanine-D-glutamate-meso-2,6-diaminoheptanedioate-D-alanine + 1,6-anhydrous-N-Acetylmuramate in the cytosol. Anhydrous-N-Acetylmuramyl-tetrapeptide amidase, encoded by WP_076725667.1.
- H2O + Two disacharide linked murein units, tetrapeptide corsslinked tetrapeptide (A2pm->D-ala) (middle of chain) => Two linked disacharide tetrapeptide murein units (uncrosslinked, middle of chain) in the periplasm. Murein D,D-endopeptidase (murein4px4p) (periplasm), encoded by WP_076725410.1.
- Two linked disacharide tetrapeptide murein units (uncrosslinked, middle of chain) => 2 N-Acetyl-D-glucosamine(anhydrous)N-Acetylmuramyl-tetrapeptide in the periplasm. Murein lytic transglycosylase (murein4p4p) (periplasm), encoded by WP_076724070.1 or WP_076725071.1 or WP_084206843.1 or WP_084206900.1.
- H2O + Two disacharide linked murein units, pentapeptide corsslinked tripeptide (A2pm->A2pm) (middle of chain) => Two linked disacharide pentapeptide and tripeptide murein units (uncrosslinked, middle of chain) in the periplasm. Murein L,D-endopeptidase (murein5px3p) (periplasm), encoded by WP_076722735.1 or WP_076722890.1 or WP_076725080.1 or WP_076725144.1 or WP_076725756.1 or WP_076725936.1.
- Two linked disacharide tetrapeptide and tripeptide murein units (uncrosslinked, middle of chain) => N-Acetyl-D-glucosamine(anhydrous)N-Acetylmuramyl-tripeptide + N-Acetyl-D-glucosamine(anhydrous)N-Acetylmuramyl-tetrapeptide in the periplasm. Murein lytic transglycosylase (murein4p3p) (periplasm), encoded by WP_076724070.1 or WP_076725071.1 or WP_084206843.1 or WP_084206900.1.
- N-Acetyl-D-glucosamine(anhydrous)N-Acetylmuramyl-tripeptide + H2O => L-alanine-D-glutamate-meso-2,6-diaminoheptanedioate + N-Acetyl-D-glucosamine(anhydrous)N-Acetylmuramic acid in the periplasm. N-Acetyl-D-glucosamine(anhydrous)N-Acetylmuramyl-tripeptide amidase (periplasm), encoded by WP_084206729.1.
- N-Acetyl-D-glucosamine(anhydrous)N-Acetylmuramyl-tripeptide [periplasm] + H+ [periplasm] => N-Acetyl-D-glucosamine(anhydrous)N-Acetylmuramyl-tripeptide [cytosol] + H+ [cytosol]. GlcNAc-anhMurNAc tripeptide transport in via proton symport (periplasm), encoded by WP_076722586.1.
- N-Acetyl-D-glucosamine(anhydrous)N-Acetylmuramyl-tripeptide + H2O => L-alanine-D-glutamate-meso-2,6-diaminoheptanedioate + N-Acetyl-D-glucosamine(anhydrous)N-Acetylmuramic acid in the cytosol. N-Acetyl-D-glucosamine(anhydrous)N-Acetylmuramyl-tripeptide amidase, encoded by WP_076725667.1.
- L-alanine-D-glutamate-meso-2,6-diaminoheptanedioate + ATP + UDP-N-acetylmuramate => ADP + H+ + Phosphate + UDP-N-acetylmuramoyl-L-alanyl-D-gamma-glutamyl-meso-2,6-diaminopimelate in the cytosol. UDP-N-acetylmuramate:L-alanyl-gamma-D-glutamyl-meso-diaminopimelate ligase, encoded by WP_076725400.1.
- N-Acetyl-D-glucosamine(anhydrous)N-Acetylmuramyl-tripeptide + H2O => N-Acetyl-D-glucosamine + 1,6-anhydrous-N-Acetylmuramyl-tripeptide in the cytosol. N-Acetyl-D-glucosamine(anhydrous)N-Acetylmuramyl-tripeptide beta -1,4-N-acetylglucosaminidase, encoded by WP_076723989.1.
- 1,6-anhydrous-N-Acetylmuramyl-tripeptide + H2O => L-alanine-D-glutamate-meso-2,6-diaminoheptanedioate + 1,6-anhydrous-N-Acetylmuramate in the cytosol. Anhydrous-N-Acetylmuramyl-tripeptide amidase, encoded by WP_076725667.1.
- Two linked disacharide tripeptide murein units (uncrosslinked, middle of chain) => 2 N-Acetyl-D-glucosamine(anhydrous)N-Acetylmuramyl-tripeptide in the periplasm. Murein lytic transglycosylase (murein3p3p) (periplasm), encoded by WP_076724070.1 or WP_076725071.1 or WP_084206843.1 or WP_084206900.1.

Genes: WP_076725667.1, WP_084206729.1, WP_076723989.1, WP_076722586.1, WP_076725768.1, WP_076725755.1, WP_076725410.1, WP_076722735.1, WP_076722890.1, WP_076725080.1, WP_076725144.1, WP_076725756.1, WP_076725936.1, WP_076724070.1, WP_076725071.1, WP_084206843.1, WP_084206900.1, WP_076725400.1

Subsystem: Murein Recycling